Organism: Pseudorhizobium flavum. Proteins placed by automatic annotation (unreviewed entries).

Other members. Genes: HNQ75_004400 (A0A7W9Z4M1)

Pathway: methylamine degradation (one-carbon metabolism) in Pseudorhizobium flavum.
